One subsystem of Gut microbiome atlas model msp_0997, a genome-scale metabolic model of unclassified Prevotella (metagenomic species pangenome msp_0997): 47 reactions.
The model file names no subsystems; reactions are grouped by the subsystem or pathway that their identifiers have in BiGG, VMH, KEGG or MetaCyc, so a group may be only a fragment of its pathway.

1. Acetyl-CoA:carbon-dioxide ligase (ADP-forming), EC 6.4.1.2
   ATP + Acetyl-CoA + H2CO3 ⇌ ADP + Phosphate + H+ + Malonyl-CoA  (cytosol)

2. malonyl-ACP:[acyl-carrier-protein] transferase, EC 2.3.1.0, 2.3.1.39, 2.3.1.85, 2.3.1.86
   Malonyl-CoA + ACP ⇌ CoA + Malonyl-acyl-carrierprotein-  (cytosol)

3. Octanoyl-[acyl-carrier protein]:malonyl-[acyl-carrier-protein], EC 2.3.1.41, 2.3.1.85, 2.3.1.86, 2.3.1.179, 2.3.1.180
   H+ + Octanoyl-ACP + Malonyl-acyl-carrierprotein- → CO2 + 3-oxodecanoyl-acp + ACP  (cytosol)

4. (3R)-3-Hydroxydecanoyl-[acyl-carrier-protein]:NADP+ oxidoreductase, EC 1.1.1.100, 2.3.1.85, 2.3.1.86
   NADPH + H+ + 3-oxodecanoyl-acp → NADP + (R)-3-Hydroxydecanoyl-[acyl-carrier protein]  (cytosol)

5. (3R)-3-Hydroxybutanoyl-[acyl-carrier-protein] hydro-lyase, EC 2.3.1.85, 2.3.1.86, 4.2.1.58, 4.2.1.60, 4.2.1.61
   (R)-3-Hydroxydecanoyl-[acyl-carrier protein] ⇌ H2O + (2E)-Decenoyl-[acp]  (cytosol)

6. Decanoyl-[acyl-carrier protein]:malonyl-CoA, EC 1.3.1.9, 2.3.1.86
   NADH + H+ + (2E)-Decenoyl-[acp] → NAD + Decanoyl-ACP  (cytosol)

7. Decanoyl-[acyl-carrier protein]:malonyl-[acyl-carrier-protein], EC 2.3.1.41, 2.3.1.85, 2.3.1.86, 2.3.1.179, 2.3.1.180
   H+ + Decanoyl-ACP + Malonyl-acyl-carrierprotein- → CO2 + 3-oxododecanoyl-acp + ACP  (cytosol)

8. (3R)-3-Hydroxydodecanoyl-[acyl-carrier-protein]:NADP+ oxidoreductase, EC 1.1.1.100, 2.3.1.85, 2.3.1.86
   NADPH + H+ + 3-oxododecanoyl-acp → NADP + D-3-Hydroxydodecanoyl-[acp]  (cytosol)

9. (3R)-3-Hydroxybutanoyl-[acyl-carrier-protein] hydro-lyase, EC 2.3.1.85, 2.3.1.86, 4.2.1.58, 4.2.1.60, 4.2.1.61
   D-3-Hydroxydodecanoyl-[acp] ⇌ H2O + (2E)-Dodecenoyl-[acp]  (cytosol)

10. Dodecanoyl-[acyl-carrier protein]:malonyl-CoA, EC 1.3.1.9, 2.3.1.86
   NADH + H+ + (2E)-Dodecenoyl-[acp] → NAD + Dodecanoyl-ACP  (cytosol)

11. dodecanoyl-[acyl-carrier-protein]:malonyl-[acyl-carrier-protein], EC 2.3.1.41, 2.3.1.85, 2.3.1.86, 2.3.1.179, 2.3.1.180
   H+ + Dodecanoyl-ACP + Malonyl-acyl-carrierprotein- → CO2 + 3-oxotetradecanoyl-acp + ACP  (cytosol)

12. (3R)-3-Hydroxytetradecanoyl-[acyl-carrier-protein]:NADP+, EC 1.1.1.100, 2.3.1.85, 2.3.1.86
   NADPH + H+ + 3-oxotetradecanoyl-acp → NADP + HMA  (cytosol)

13. (3R)-3-Hydroxypalmitoyl-[acyl-carrier-protein] hydro-lyase, EC 2.3.1.85, 2.3.1.86, 4.2.1.61
   HMA ⇌ H2O + (2E)-Tetradecenoyl-[acp]  (cytosol)

14. Tetradecanoyl-[acyl-carrier protein]:malonyl-CoA, EC 1.3.1.9, 2.3.1.86
   NADH + H+ + (2E)-Tetradecenoyl-[acp] → NAD + Myristoyl-ACP  (cytosol)

15. Tetradecanoyl-[acyl-carrier protein]:malonyl-[acyl-carrier-protein], EC 2.3.1.41, 2.3.1.85, 2.3.1.86, 2.3.1.179, 2.3.1.180
   H+ + Myristoyl-ACP + Malonyl-acyl-carrierprotein- → CO2 + 3-oxohexadecanoyl-acp + ACP  (cytosol)

16. (3R)-3-Hydroxypalmitoyl-[acyl-carrier-protein]:NADP+ oxidoreductase, EC 1.1.1.100, 2.3.1.85, 2.3.1.86
   NADPH + H+ + 3-oxohexadecanoyl-acp → NADP + R-3-hydroxypalmitoyl-acyl-carrierprotein-  (cytosol)

17. (3R)-3-Hydroxypalmitoyl-[acyl-carrier-protein] hydro-lyase, EC 2.3.1.85, 2.3.1.86, 4.2.1.61
   R-3-hydroxypalmitoyl-acyl-carrierprotein- ⇌ H2O + (2E)-Hexadecenoyl-[acp]  (cytosol)

18. Hexadecanoyl-[acyl-carrier protein]:malonyl-CoA, EC 1.3.1.9, 2.3.1.86
   NADH + H+ + (2E)-Hexadecenoyl-[acp] → NAD + hexadecanoyl-acp  (cytosol)

19. Oleoyl-[acyl-carrier-protein] hydrolase, EC 2.3.1.85, 3.1.2.14
   H2O + hexadecanoyl-acp → H+ + Palmitate + ACP  (cytosol)

20. Palmitate:CoA ligase (AMP-forming), EC 6.2.1.3
   ATP + CoA + H+ + Palmitate → PPi + AMP + Palmitoyl-CoA  (cytosol)

21. acetyl-CoA:[acyl-carrier-protein] S-acetyltransferase, EC 2.3.1.179, 2.3.1.180, 2.3.1.38, 2.3.1.41, 2.3.1.85, 2.3.1.86
   Acetyl-CoA + ACP ⇌ CoA + Acetyl-ACP  (cytosol)

22. Acyl-[acyl-carrier-protein]:malonyl-[acyl-carrier-protein], EC 2.3.1.41, 2.3.1.85, 2.3.1.86, 2.3.1.179, 2.3.1.180
   H+ + Malonyl-acyl-carrierprotein- + Acetyl-ACP → CO2 + Acetoacetyl-ACP + ACP  (cytosol)

23. (3R)-3-Hydroxybutanoyl-[acyl-carrier protein]:NADP+ oxidoreductase, EC 1.1.1.100, 2.3.1.85, 2.3.1.86
   NADP + (R)-3-Hydroxybutanoyl-[acyl-carrier protein] ⇌ NADPH + H+ + Acetoacetyl-ACP  (cytosol)

24. Hexadecanoyl-[acyl-carrier protein:malonyl-CoA, EC 1.3.1.10, 2.3.1.85
   NADPH + H+ + (2E)-Hexadecenoyl-[acp] → NADP + hexadecanoyl-acp  (cytosol)

25. fatty-acyl-ACP hydrolase, EC 3.1.2.14
   H2O + Myristoyl-ACP → H+ + Myristic acid + ACP  (cytosol)

26. Tetradecanoyl-[acyl-carrier protein]:malonyl-CoA, EC 1.3.1.10, 2.3.1.85
   NADPH + H+ + (2E)-Tetradecenoyl-[acp] → NADP + Myristoyl-ACP  (cytosol)

27. Dodecanoyl-[acyl-carrier-protein] hydrolase, EC 3.1.2.21, 3.1.2.14
   H2O + Dodecanoyl-ACP → H+ + ddca + ACP  (cytosol)

28. Dodecanoyl-[acyl-carrier protein]: malonyl-CoA, EC 1.3.1.10, 2.3.1.85
   NADPH + H+ + (2E)-Dodecenoyl-[acp] → NADP + Dodecanoyl-ACP  (cytosol)

29. fatty-acyl-ACP hydrolase, EC 3.1.2.14, 3.1.2.-
   H2O + Decanoyl-ACP → H+ + Decanoate + ACP  (cytosol)

30. Decanoyl-[acyl-carrier protein]:malonyl-CoA, EC 1.3.1.10, 2.3.1.85
   NADPH + H+ + (2E)-Decenoyl-[acp] → NADP + Decanoyl-ACP  (cytosol)

31. butyryl-[acyl-carrier protein]:malonyl-[acyl-carrier-protein], EC 2.3.1.41, 2.3.1.85, 2.3.1.86, 2.3.1.179, 2.3.1.180
   H+ + Butyryl-ACP + Malonyl-acyl-carrierprotein- → CO2 + 3-Oxohexanoyl-[acp] + ACP  (cytosol)

32. (3R)-3-Hydroxyhexanoyl-[acyl-carrier-protein]:NADP+ oxidoreductase, EC 1.1.1.100, 2.3.1.85, 2.3.1.86
   NADPH + H+ + 3-Oxohexanoyl-[acp] → NADP + D-3-Hydroxyhexanoyl-[acp]  (cytosol)

33. (3R)-3-Hydroxybutanoyl-[acyl-carrier-protein] hydro-lyase, EC 2.3.1.85, 2.3.1.86, 4.2.1.58
   D-3-Hydroxyhexanoyl-[acp] ⇌ H2O + (2E)-Hexenoyl-[acp]  (cytosol)

34. Hexanoyl-[acyl-carrier protein]:malonyl-CoA, EC 1.3.1.9, 2.3.1.86
   NADH + H+ + (2E)-Hexenoyl-[acp] → NAD + Hexanoyl-ACP  (cytosol)

35. hexanoyl-[acyl-carrier protein]:malonyl-[acyl-carrier-protein], EC 2.3.1.41, 2.3.1.85, 2.3.1.86, 2.3.1.179, 2.3.1.180
   H+ + Hexanoyl-ACP + Malonyl-acyl-carrierprotein- → CO2 + 3-oxooctanoyl-acp + ACP  (cytosol)

36. (3R)-3-Hydroxyoctanoyl-[acyl-carrier-protein]:NADP+ oxidoreductase, EC 1.1.1.100, 2.3.1.85, 2.3.1.86
   NADPH + H+ + 3-oxooctanoyl-acp → NADP + (R)-3-Hydroxyoctanoyl-[acyl-carrier protein]  (cytosol)

37. (3R)-3-Hydroxybutanoyl-[acyl-carrier-protein] hydro-lyase, EC 2.3.1.85, 2.3.1.86, 4.2.1.58, 4.2.1.59, 4.2.1.61
   (R)-3-Hydroxyoctanoyl-[acyl-carrier protein] ⇌ H2O + (2E)-Octenoyl-[acp]  (cytosol)

38. Octanoyl-[acyl-carrier protein]:malonyl-CoA, EC 1.3.1.9, 2.3.1.86
   NADH + H+ + (2E)-Octenoyl-[acp] → NAD + Octanoyl-ACP  (cytosol)

39. fatty-acyl-ACP hydrolase, EC 3.1.2.14, 3.1.2.-
   H2O + Octanoyl-ACP → H+ + octanoate + ACP  (cytosol)

40. Octanoyl-[acyl-carrier protein]:malonyl-CoA, EC 1.3.1.10, 2.3.1.85
   NADPH + H+ + (2E)-Octenoyl-[acp] → NADP + Octanoyl-ACP  (cytosol)

41. Hexanoyl-[acyl-carrier protein]:oxoacyl- and enoyl-reducing and, EC 1.3.1.10, 2.3.1.85
   NADPH + H+ + (2E)-Hexenoyl-[acp] → NADP + Hexanoyl-ACP  (cytosol)

42. (3R)-3-Hydroxybutanoyl-[acyl-carrier-protein] hydro-lyase, EC 4.2.1.58
   (R)-3-Hydroxybutanoyl-[acyl-carrier protein] ⇌ H2O + But-2-enoyl-[acyl-carrier protein]  (cytosol)

43. Butyryl-[acyl-carrier protein]:malonyl-CoA, EC 1.3.1.9, 2.3.1.86
   NADH + H+ + But-2-enoyl-[acyl-carrier protein] → NAD + Butyryl-ACP  (cytosol)

44. Butyryl-[acyl-carrier protein]:malonyl-CoA, EC 1.3.1.10
   NADPH + H+ + But-2-enoyl-[acyl-carrier protein] → NADP + Butyryl-ACP  (cytosol)

45. 3oxoacyl-acp reductase (c18:0), EC 1.1.1.100
   NADPH + H+ + 3-Oxostearoyl-[acp] → NADP + 3-Hydroxystearoyl-[acp]  (cytosol)

46. 3hydroxyacyl-acp dehydratase (c18:0), EC 4.2.1.-
   H2O + (2E)-Octadecenoyl-[acp] → 3-Hydroxystearoyl-[acp]  (cytosol)

47. rxn07579, EC 1.3.1.-
   NADH + H+ + (2E)-Octadecenoyl-[acp] → NAD + Stearoyl-[acyl-carrier protein]  (cytosol)

Subsystem: Fatty acid biosynthesis